EMBL GEMs Sulfitobacter pontiacus DSM 10014: 4 hydroxyphenylacetate catabolism
Organism: Sulfitobacter pontiacus DSM 10014
6 reactions and 3 genes.
The model file names no subsystems; reactions are grouped by the subsystem or pathway that their identifiers have in BiGG, VMH, KEGG or MetaCyc, so a group may be only a fragment of its pathway.

1. 4 hydroxyphenylacetate 3 monooxygenase FADH2 (4HOXPACMOF), EC 1.14.14.9
   FADH2 + O2 + 4-Hydroxyphenylacetate → FAD + H2O + 3-4-Dihydroxyphenylacetate  (cytosol)
   Genes: thiD

2. 3 4 dihydroxyphenylacetate 2 3 dioxygenase (DHPDO), EC 1.13.11.15
   O2 + 3-4-Dihydroxyphenylacetate → H+ + 2-Hydroxy-5-carboxymethylmuconate-Semialdehyde  (cytosol)

3. 4 carboxy 2 hydroxymuconate 6 semialdehyde dehydrogenase (CMCMSAD), EC 1.2.1.60
   H2O + NAD+ + 2-Hydroxy-5-carboxymethylmuconate-Semialdehyde → 2 H+ + NADH + 5-Carboxymethyl-2-hydroxymuconate  (cytosol)

4. 5 carboxy 2 oxohept 3 enedioate decarboxylation (OPTCCL)
   H+ + 5-Carboxy-2-oxohept-3-enedioate → CO2 + 2-Hydroxyhepta-2-4-dienedioate  (cytosol)
   Genes: AB1495_RS14020

5. 2hh24dd hydratase (2HH24DDH)
   H2O + 2-Hydroxyhepta-2-4-dienedioate → 4-Hydroxy-2-ketopimelate  (cytosol)

6. 4h2kpi Lyase (4H2KPILY), EC 4.1.2.52
   4-Hydroxy-2-ketopimelate → Pyruvate + Succinic semialdehyde  (cytosol)
   Genes: AB1495_RS05035